Organism: Panicum hallii
Source: MapMan bin assignment (PLAZA 5.0)

Genes assigned to this bin (17):
Pahal.8G255400, Pahal.7G301800, Pahal.3G209300, Pahal.5G162800, Pahal.2G003700, Pahal.9G495200, Pahal.5G425300, Pahal.3G289500, Pahal.3G454600, Pahal.7G183800, Pahal.7G329100, Pahal.4G113400, Pahal.8G248400, Pahal.1G096100, Pahal.4G254200, Pahal.3G499200, Pahal.9G633800

MapMan bin: Cytoskeleton organisation > microtubular network > Kinesin microtubule-based motor protein activities > motor protein (Kinesin-14)
Identifier: 20.1.3.12
Parent bin: Cytoskeleton organisation > microtubular network > Kinesin microtubule-based motor protein activities
